Pathway: Phenylalanine metabolism - Brachybacterium halotolerans subsp. kimchii
KEGG pathway bhh00360
Organism: Brachybacterium halotolerans subsp. kimchii (Prokaryotes > Bacteria > Actinomycetota > Brachybacterium)
Derived from the reference map by orthology, which does not show that the pathway is active here.
Class: Metabolism > Amino acid metabolism

## Reactions
* trans-Cinnamate => cis-3-(3-Carboxyethenyl)-3,5-cyclohexadiene-1,2-diol. trans-Cinnamate + Oxygen + NADH + H+ <=> cis-3-(3-Carboxyethenyl)-3,5-cyclohexadiene-1,2-diol + NAD+ (R06783, EC 1.14.12.19). Catalysed by 3-phenylpropionate/trans-cinnamate dioxygenase ferredoxin reductase component: Bra3105_18195; 3-phenylpropionate/trans-cinnamate dioxygenase ferredoxin component: Bra3105_03025.
* (3S)-3-Hydroxyadipyl-CoA => 3-Oxoadipyl-CoA. (3S)-3-Hydroxyadipyl-CoA + NAD+ <=> 3-Oxoadipyl-CoA + NADH + H+ (R06941, EC 1.1.1.157). Catalysed by 3-hydroxybutyryl-CoA dehydrogenase: Bra3105_11665.
* Phenylpropanoate => cis-3-(Carboxy-ethyl)-3,5-cyclo-hexadiene-1,2-diol. Phenylpropanoate + Oxygen + NADH + H+ <=> cis-3-(Carboxy-ethyl)-3,5-cyclo-hexadiene-1,2-diol + NAD+ (R06782, EC 1.14.12.19). Catalysed by 3-phenylpropionate/trans-cinnamate dioxygenase ferredoxin reductase component: Bra3105_18195; 3-phenylpropionate/trans-cinnamate dioxygenase ferredoxin component: Bra3105_03025.
* Phenylpyruvate <=> L-Phenylalanine. L-Phenylalanine + 2-Oxoglutarate <=> Phenylpyruvate + L-Glutamate (R00694, EC 2.6.1.1, 2.6.1.9). Catalysed by aspartate aminotransferase: Bra3105_15800; histidinol-phosphate aminotransferase: Bra3105_16810, Bra3105_07155.
